L-proline biosynthesis in Hemiprocne comata

Class: Amino-acid biosynthesis. Proteins placed by automatic annotation (unreviewed entries).

Sub-pathway: L-glutamate 5-semialdehyde from L-glutamate
Step 2 of 2: glutamate-5-semialdehyde dehydrogenase (EC 1.2.1.41); glutamate 5-kinase (EC 2.7.2.11). Genes: Aldh18a1 (HEMCOM_R06657, A0A7K9CPN6)
  L-glutamate 5-semialdehyde + phosphate + NADP(+) = L-glutamyl 5-phosphate + NADPH + H(+) [RHEA:19541]
  L-glutamate + ATP = L-glutamyl 5-phosphate + ADP [RHEA:14877]

Sub-pathway: L-glutamate 5-semialdehyde from L-ornithine
Step 1 of 1: ornithine aminotransferase (EC 2.6.1.13). Genes: Oat (HEMCOM_R07732, A0A7K9DQV6)
  a 2-oxocarboxylate + L-ornithine = L-glutamate 5-semialdehyde + an L-alpha-amino acid [RHEA:13877]
  L-ornithine + 2-oxoglutarate = L-glutamate 5-semialdehyde + L-glutamate [RHEA:25160]

Sub-pathway: L-proline from L-glutamate 5-semialdehyde
Step 1 of 1: pyrroline-5-carboxylate reductase (EC 1.5.1.2). Genes: Pycr2 (HEMCOM_R09507, A0A7K9CY16), Pycr3 (HEMCOM_R05490, A0A7K9CY64)
  L-proline + NAD(+) = (S)-1-pyrroline-5-carboxylate + NADH + 2 H(+) [RHEA:14105]
  L-proline + NADP(+) = (S)-1-pyrroline-5-carboxylate + NADPH + 2 H(+) [RHEA:14109]
